EMBL GEMs Nocardioides dokdonensis FR1436: Cysteine Metabolism
Organism: Nocardioides dokdonensis FR1436
8 reactions and 17 genes.
The model file names no subsystems; reactions are grouped by the subsystem or pathway that their identifiers have in BiGG, VMH, KEGG or MetaCyc, so a group may be only a fragment of its pathway.

1. Alanyl aminopeptidase (cys-gly) (AMPTASECG), EC 3.4.13.18
   Cys-Gly + H2O -> L-Cysteine + Glycine  (cytosol)
   Genes: WP_068109319.1 or WP_068109775.1 or WP_068111016.1 or WP_084527169.1

2. Cysteine Desulfhydrase (CYSDS), EC 4.4.1.8
   L-Cysteine + H2O -> Hydrogen sulfide + Ammonium + Pyruvate  (cytosol)
   Genes: WP_068105683.1

3. Cysteine synthase (CYSS), EC 2.5.1.65
   O-Acetyl-L-serine + Hydrogen sulfide -> Acetate + L-Cysteine + H+  (cytosol)
   Genes: WP_068108275.1 or WP_068109637.1

4. Sulfate adenyltransferase (SADT2), EC 2.7.7.4
   ATP + GTP + H2O + Sulfate -> Adenosine 5'-phosphosulfate + GDP + Phosphate + Diphosphate  (cytosol)
   Genes: WP_068105950.1 or (WP_068108329.1 and WP_084527373.1)

5. Adenylyl-sulfate kinase (ADSK), EC 2.7.1.25
   Adenosine 5'-phosphosulfate + ATP -> ADP + H+ + 3'-Phosphoadenylyl sulfate  (cytosol)
   Genes: WP_068108335.1 or WP_068108349.1 or (WP_068108329.1 and WP_084527373.1)

6. Phosphoadenylyl-sulfate reductase (thioredoxin) (PAPSR), EC 1.8.4.8
   3'-Phosphoadenylyl sulfate + Reduced thioredoxin -> 2 H+ + Adenosine 3',5'-bisphosphate + Sulfite + Oxidized thioredoxin  (cytosol)
   Genes: WP_068108930.1 or WP_068113694.1 or WP_084527655.1

7. 3',5'-bisphosphate nucleotidase (BPNT), EC 3.1.3.7
   H2O + Adenosine 3',5'-bisphosphate -> AMP + Phosphate  (cytosol)
   Genes: WP_068105627.1

8. Serine O-acetyltransferase (SERAT), EC 2.3.1.30
   Acetyl-CoA + L-Serine <-> O-Acetyl-L-serine + Coenzyme A  (cytosol)
   Genes: WP_068112281.1